Organism: Bacillus cytotoxicus NVH 391-98. Proteins placed by automatic annotation (unreviewed entries).

Member: coproporphyrinogen III oxidase (coproporphyrin-forming) (EC 1.3.3.15). Genes: Bcer98_0826 (A7GM04), Bcer98_1774 (A7GPL5)
  coproporphyrinogen III + 3 O2 = coproporphyrin III + 3 H2O2 [RHEA:43436]
Member: coproporphyrin ferrochelatase (EC 4.99.1.9). Genes: cpfC (Bcer98_0825, A7GM03), cpfC (Bcer98_0873, A7GM50)
  Fe-coproporphyrin III + 2 H(+) = coproporphyrin III + Fe(2+) [RHEA:49572]

Pathway: protoheme biosynthesis (porphyrin-containing compound metabolism) in Bacillus cytotoxicus NVH 391-98.
